Organism: Candidatus Pantoea varia. Proteins placed by automatic annotation (unreviewed entries).

Member: ribonucleoside-diphosphate reductase (EC 1.17.4.1). Genes: SAMN05428971_0016 (A0A1I4W5K7), SAMN05428971_0017 (A0A1I4W6K5), SAMN05428971_0348 (A0A1I4WVN7)
  a 2'-deoxyribonucleoside 5'-diphosphate + [thioredoxin]-disulfide + H2O = a ribonucleoside 5'-diphosphate + [thioredoxin]-dithiol [RHEA:23252]
Other members. Genes: SAMN05428971_0347 (A0A1I4WV03)

Pathway: DNA replication (genetic information processing) in Candidatus Pantoea varia.
